Complex: Predicted complex MAD1L1-MAD2L1BP-PYROXD1-TPR and others
Organism: Homo sapiens
Complex Portal accession: CPX-24270

Components:
- TPR (Nucleoprotein TPR, UniProt P12270)
- MAD2L1BP (MAD2L1-binding protein, UniProt Q15013)
- ZSCAN29 (Zinc finger and SCAN domain-containing protein 29, UniProt Q8IWY8)
- PYROXD1 (tRNA ligase complex-associated NAD(P)H dehydrogenase PYROXD1, UniProt Q8WU10)
- MAD1L1 (Mitotic spindle assembly checkpoint protein MAD1, UniProt Q9Y6D9)

hu.MAP: huMAP3_07294.1
Evidence: machine learning method evidence used in automatic assertion (ECO:0008004)